EMBL GEMs Micromonospora rhizosphaerae DSM 45431: Citric Acid Cycle
Organism: Micromonospora rhizosphaerae DSM 45431
8 reactions and 13 genes.
The model file names no subsystems; reactions are grouped by the subsystem or pathway that their identifiers have in BiGG, VMH, KEGG or MetaCyc, so a group may be only a fragment of its pathway.

1. Oxoglutarate dehydrogenase (dihydrolipoamide S-succinyltransferase) (AKGDb), EC 2.3.1.61
   CoA + S Succinyldihydrolipoamide -> Succinyl-CoA + Dihydrolipoamide  (cytosol)
   Genes: WP_091337048.1 or WP_091346383.1

2. Succinyl-CoA synthetase (ADP-forming) (SUCOAS), EC 6.2.1.5
   ATP + CoA + Succinate <-> ADP + Phosphate + Succinyl-CoA  (cytosol)
   Genes: WP_091347739.1 and WP_091347741.1

3. Fumarase (FUM), EC 4.2.1.2
   Fumarate + H2O <-> L-Malate  (cytosol)
   Genes: WP_091336193.1 or WP_091336197.1

4. Malate dehydrogenase (MDH), EC 1.1.1.37
   L-Malate + NAD+ <-> H+ + NADH + Oxaloacetate  (cytosol)
   Genes: WP_091347705.1

5. Citrate synthase (CS), EC 2.3.3.3
   Acetyl-CoA + H2O + Oxaloacetate -> Citrate + CoA + H+  (cytosol)
   Genes: WP_091337679.1 or WP_091342080.1 or WP_091342625.1

6. Aconitase (ACONT), EC 4.2.1.3
   Citrate <-> Isocitrate  (cytosol)
   Genes: WP_091345901.1

7. Isocitrate dehydrogenase (NADP) (ICDHyr), EC 1.1.1.42
   Isocitrate + NADP+ <-> 2-Oxoglutarate + CO2 + NADPH  (cytosol)
   Genes: WP_091347698.1

8. 2 oxoglutarate decarboxylase (OXGDC), EC 4.1.1.71
   2-Oxoglutarate + H+ -> CO2 + Succinic semialdehyde  (cytosol)
   Genes: WP_091347421.1

Genes: WP_091345901.1, WP_091337048.1, WP_091346383.1, WP_091337679.1, WP_091342080.1, WP_091342625.1, WP_091336193.1, WP_091336197.1, WP_091347698.1, WP_091347705.1, WP_091347421.1, WP_091347739.1, WP_091347741.1